Ubiquinone and other terpenoid-quinone biosynthesis - Chromobacterium paludis
KEGG pathway chrm00130
Organism: Chromobacterium paludis (Prokaryotes > Bacteria > Betaproteobacteria > Chromobacterium)
The steps and any description are KEGG's general ones. This genome's genes are matched to them by orthology.
Class: Metabolism > Metabolism of cofactors and vitamins

Ubiquinone (UQ), also called coenzyme Q, and plastoquinone (PQ) are electron carriers in oxidative phosphorylation and photosynthesis, respectively. The quinoid nucleus of ubiquinone is derived from the shikimate pathway; 4-hydroxybenzoate is directly formed from chorismate in bacteria, while it can be formed from either chorismate or tyrosine in yeast. The following biosynthesis of terpenoid moiety involves reactions of prenylation, decarboxylation, and three hydroxylations alternating with three methylations. The order of these reactions are somewhat different between bacteria and yeast. Phylloquinone (vitamin K1), menaquinone (vitamin K2), and tocopherol (vitamin E) are fat-soluble vitamins. Phylloquinone is a compound present in all photosynthetic plants serving as a cofactor for photosystem I-mediated electron transport. Menaquinone is an obligatory component of the electron-transfer pathway in bacteria.

Ubiquinone biosynthesis, prokaryotes, chorismate (+ polyprenyl-PP) => ubiquinol (module M00117, complete in this genome):
1. Chorismate <=> 4-Hydroxybenzoate. 4-Hydroxybenzoate + Pyruvate <=> Chorismate (R01302, EC 4.1.3.40). Catalysed by chorismate lyase: FYK34_12490.
2. 4-Hydroxybenzoate + all-trans-Polyprenyl diphosphate => 4-Hydroxy-3-polyprenylbenzoate. all-trans-Polyprenyl diphosphate + 4-Hydroxybenzoate <=> 4-Hydroxy-3-polyprenylbenzoate + Diphosphate (R05000, EC 2.5.1.39). Catalysed by 4-hydroxybenzoate polyprenyltransferase: FYK34_12495.
3. 4-Hydroxy-3-polyprenylbenzoate => 2-Polyprenylphenol. 2-Polyprenylphenol + CO2 <=> 4-Hydroxy-3-polyprenylbenzoate (R04985, EC 4.1.1.98). Catalysed by 4-hydroxy-3-polyprenylbenzoate decarboxylase: ubiD (FYK34_19710); flavin prenyltransferase: FYK34_11070.
4. 2-Polyprenylphenol => 2-Polyprenyl-6-hydroxyphenol. 2-Polyprenylphenol + NADPH + H+ + Oxygen <=> 2-Polyprenyl-6-hydroxyphenol + NADP+ + H2O (R08768, EC 1.14.13.240). Catalysed by 2-polyprenylphenol 6-hydroxylase: FYK34_09945.
5. 2-Polyprenyl-6-hydroxyphenol => 2-Polyprenyl-6-methoxyphenol. 2-Polyprenyl-6-hydroxyphenol + S-Adenosyl-L-methionine <=> 2-Polyprenyl-6-methoxyphenol + S-Adenosyl-L-homocysteine (R08769, EC 2.1.1.222). Catalysed by 2-polyprenyl-6-hydroxyphenyl methylase / 3-demethylubiquinone-9 3-methyltransferase: ubiG (FYK34_00895).
6. 2-Polyprenyl-6-methoxyphenol => 2-Methoxy-6-all-trans-polyprenyl-1,4-benzoquinol. 2-Polyprenyl-6-methoxyphenol + Oxygen <=> 2-Methoxy-6-all-trans-polyprenyl-1,4-benzoquinol + H2O (R12658, EC 1.14.13.-). Catalysed by 2-octaprenyl-6-methoxyphenol hydroxylase: FYK34_09950.
7. 2-Methoxy-6-all-trans-polyprenyl-1,4-benzoquinol => 5-Methoxy-2-methyl-3-(all-trans-polyprenyl)benzene-1,4-diol. S-Adenosyl-L-methionine + 2-Methoxy-6-all-trans-polyprenyl-1,4-benzoquinol <=> S-Adenosyl-L-homocysteine + 5-Methoxy-2-methyl-3-(all-trans-polyprenyl)benzene-1,4-diol (R09737, EC 2.1.1.201). Catalysed by demethylmenaquinone methyltransferase / 2-methoxy-6-polyprenyl-1,4-benzoquinol methylase: ubiE (FYK34_00615).
8. 5-Methoxy-2-methyl-3-(all-trans-polyprenyl)benzene-1,4-diol => 3-Demethylubiquinol. 5-Methoxy-2-methyl-3-(all-trans-polyprenyl)benzene-1,4-diol + Reduced acceptor + Oxygen <=> 3-Demethylubiquinol + Acceptor + H2O (R12067, EC 1.14.99.60). Catalysed by 3-demethoxyubiquinol 3-hydroxylase: ubiF (FYK34_01285); 3-demethoxyubiquinol 3-hydroxylase: coq7 (FYK34_11230).
9. 3-Demethylubiquinol => Ubiquinol. S-Adenosyl-L-methionine + 3-Demethylubiquinol <=> S-Adenosyl-L-homocysteine + Ubiquinol (R12657, EC 2.1.1.64). Catalysed by 2-polyprenyl-6-hydroxyphenyl methylase / 3-demethylubiquinone-9 3-methyltransferase: ubiG.

Further reactions:
* Chorismate <=> Isochorismate (R01717, EC 5.4.4.2). Catalysed by isochorismate synthase: FYK34_02650.
* Demethylmenaquinol => Menaquinol. Demethylmenaquinol + S-Adenosyl-L-methionine <=> Menaquinol + S-Adenosyl-L-homocysteine (R09736, EC 2.1.1.163). Catalysed by demethylmenaquinone methyltransferase / 2-methoxy-6-polyprenyl-1,4-benzoquinol methylase: ubiE.
* Phylloquinone => Phylloquinol. Phylloquinone + NADH + H+ <=> Phylloquinol + NAD+ (R03816, EC 1.6.5.2). Catalysed by NAD(P)H dehydrogenase (quinone): wrbA (FYK34_14965), FYK34_05720.
* Links 2-Polyprenyl-3-methyl-6-methoxy-1,4-benzoquinone and 2-Polyprenyl-3-methyl-5-hydroxy-6-methoxy-1,4-benzoquinone. 2-Polyprenyl-3-methyl-6-methoxy-1,4-benzoquinone + Reduced acceptor + Oxygen <=> 2-Polyprenyl-3-methyl-5-hydroxy-6-methoxy-1,4-benzoquinone + Acceptor + H2O (R08775, EC 1.14.13.-). Catalysed by 3-demethoxyubiquinol 3-hydroxylase: ubiF; 3-demethoxyubiquinol 3-hydroxylase: coq7.
* Menaquinone => Menaquinol. Menaquinone + H+ + NADH <=> Menaquinol + NAD+ (R02964, EC 1.6.5.2). Catalysed by NAD(P)H dehydrogenase (quinone): wrbA, FYK34_05720.
* 3-(4-Hydroxyphenyl)pyruvate => Homogentisate. 3-(4-Hydroxyphenyl)pyruvate + Oxygen <=> Homogentisate + CO2 (R02521, EC 1.13.11.27). Catalysed by 4-hydroxyphenylpyruvate dioxygenase: hppD (FYK34_00515).
* 2-Polyprenyl-6-methoxyphenol + Oxygen <=> 2-Polyprenyl-6-methoxy-1,4-benzoquinone + H2O (R08773, EC 1.14.13.-). Catalysed by 2-octaprenyl-6-methoxyphenol hydroxylase: FYK34_09950.
* 2-Polyprenyl-6-methoxy-1,4-benzoquinone + S-Adenosyl-L-methionine <=> 2-Polyprenyl-3-methyl-6-methoxy-1,4-benzoquinone + S-Adenosyl-L-homocysteine (R08774). Catalysed by demethylmenaquinone methyltransferase / 2-methoxy-6-polyprenyl-1,4-benzoquinol methylase: ubiE.

Modules complete in this genome:
* Ubiquinone biosynthesis, prokaryotes, chorismate (+ polyprenyl-PP) => ubiquinol (M00117)
* Ubiquinone biosynthesis, O2-independent, prokaryotes, chorismate (+ polyprenyl-PP) => ubiquinol (M00989)
